One subsystem of 70348.3 (emmamglass/ProbioticsAndWomensHealth), a genome-scale metabolic model of Acinetobacter dispersus: 6 reactions and 4 genes.
The model file names no subsystems; reactions are grouped by the subsystem or pathway that their identifiers have in BiGG, VMH, KEGG or MetaCyc, so a group may be only a fragment of its pathway.
Identifiers like ads:FPL17_01925 are KEGG genes, often of other species, which seem to stand in for this genome's matching genes.

reaction | equation | compartment | EC | gene rule | PMID
Formamidase | H2O + Formamide -> NH3 + Formate | cytosol | 3.5.1.49 | ads:FPL17_01925 | -
alpha-Aminopropiononitrile aminohydrolase | alpha-Aminopropiononitrile + 2 H2O + H+ <-> NH3 + D-Alanine | cytosol | 3.5.5.1 | gag:Glaag_4118 | -
gamma-Amino-gamma-cyanobutanoate aminohydrolase | 4-Amino-4-cyanobutanoic acid + 2 H2O <-> NH3 + D-Glutamate | cytosol | 3.5.5.1 | gag:Glaag_4118 | -
(R)-Prunasin beta-D-glucohydrolase | H2O + (R)-Prunasin <-> Mandelonitrile + ALPHA-D-GLUCOSE | cytosol | 3.2.1.118 | mfol:DXT68_14260 | -
amygdalin beta-glucosidase | (R)-Prunasin + ALPHA-D-GLUCOSE <-> (R)-Amygdalin + H2O | cytosol | 3.2.1.117 | mfol:DXT68_14260 | -
(5-Glutamyl)-peptide:amino-acid 5-glutamyltransferase | L-3-Cyanoalanine + L-Glutamate <-> gamma-Glutamyl-beta-cyanoalanine + H2O | cytosol | 2.3.2.2 | ads:FPL17_09650 | -

Subsystem: Cyanoamino acid metabolism